Methylglyoxal degradation in Sphingomonas kyeonggiensis

Class: Secondary metabolite metabolism. Proteins placed by automatic annotation (unreviewed entries).

Sub-pathway: (R)-lactate from methylglyoxal
Step 2 of 2: hydroxyacylglutathione hydrolase (EC 3.1.2.6). Genes: gloB (GGR46_001879, A0A7W6JTS4), gloB (HNP52_003775, A0A7W7K469)
  an S-(2-hydroxyacyl)glutathione + H2O = a 2-hydroxy carboxylate + glutathione + H(+) [RHEA:21864]
